# Nucleotide excision repair - Amygdalobacter indicium
KEGG pathway aim03420
Organism: Amygdalobacter indicium (Prokaryotes > Bacteria > Clostridia > Amygdalobacter)
Genes are placed on KEGG's reference pathway by orthology. The organism may not use every step.
Only part of this genome's gene assignments is listed here.
Class: Genetic Information Processing > Replication and repair

Genes
ligA (PYS61_05235): NAD-dependent DNA ligase LigA [K01972; EC 6.5.1.2]
PYS61_03860: UvrD-helicase domain-containing protein [K03657; EC 5.6.2.4]
PYS61_05370: AAA family ATPase [K03657; EC 5.6.2.4]
uvrA (PYS61_06280): excinuclease ABC subunit A [K03701]
uvrB (PYS61_05305): excinuclease ABC subunit B [K03702]
mfd (PYS61_00240): transcription-repair coupling factor [K03723; EC 5.6.2.4]
PYS61_00045: ATP-dependent DNA helicase [K10844; EC 5.6.2.3]
